One subsystem of AGORA2 Fusobacterium nucleatum subsp animalis ATCC 51191, a genome-scale metabolic model of Fusobacterium nucleatum subsp animalis ATCC 51191, version 2.01: 3 reactions and 4 genes.

1. Erythrose 4-phosphate dehydrogenase, EC 1.2.1.72
   D-Erythrose 4-phosphate + H2O + NAD+ <-> 4-Phospho-D-erythronate + 2 H+ + NADH  (cytosol)
   Genes: Fusobacterium_nucleatum_subsp_animalis_ATCC_51191.fna.RAST.CDS.1139
   MetaNetX MNXR1822

2. NAD-dependent threonine 4-phosphate dehydrogenase, EC 1.1.1.262
   NAD+ + O-Phospho-4-hydroxy-L-threonine <-> 2-Amino-3-oxo-4-phosphonooxybutyrate + H+ + NADH  (cytosol)
   Genes: Fusobacterium_nucleatum_subsp_animalis_ATCC_51191.fna.RAST.CDS.1214 or Fusobacterium_nucleatum_subsp_animalis_ATCC_51191.fna.RAST.CDS.292
   MetaNetX MNXR85368

3. Pyridoxine biosynthesis glutamine amidotransferase, EC 2.4.2.-
   Glyceraldehyde 3-phosphate + L-glutamine + D-ribulose 5-phosphate(2-) -> L-glutamate + 3 H2O + H+ + phosphate + Pyridoxal 5-phosphate  (cytosol)
   Genes: Fusobacterium_nucleatum_subsp_animalis_ATCC_51191.fna.RAST.CDS.1993
   MetaNetX MNXR79873

Subsystem: Vitamin B6 metabolism